# Protein export - Iamia majanohamensis
KEGG pathway ima03060
Organism: Iamia majanohamensis (Prokaryotes > Bacteria > Actinomycetota > Iamia)
Projected from a reference pathway through KEGG orthologs, so not all of it need apply to this organism.
Class: Genetic Information Processing > Folding, sorting and degradation

Genes
  secY (PO878_19355): preprotein translocase subunit SecY [K03076]
  secE (PO878_19540): preprotein translocase subunit SecE [K03073]
  secG (PO878_10175): preprotein translocase subunit SecG [K03075]
  secA (PO878_13795): preprotein translocase subunit SecA [K03070; EC 7.4.2.8]
  ffh (PO878_13195): signal recognition particle protein [K03106; EC 3.6.5.4]
  ftsY (PO878_13205): signal recognition particle-docking protein FtsY [K03110]
  PO878_12245: ArsA family ATPase [K01551; EC 7.3.2.7, 7.3.-.-]
  tatC (PO878_10845): twin-arginine translocase subunit TatC [K03118]
  lepB (PO878_10820): signal peptidase I [K03100; EC 3.4.21.89]
  lspA (PO878_11935): signal peptidase II [K03101; EC 3.4.23.36]
